Organism: Streptomyces genisteinicus. Proteins placed by automatic annotation (unreviewed entries).

Sub-pathway: 2,5-dioxopentanoate from D-glucarate
Step 2 of 2: 5-dehydro-4-deoxyglucarate dehydratase (EC 4.2.1.41). Genes: IAG43_06910 (A0A7H0HQ80)
  5-dehydro-4-deoxy-D-glucarate + H(+) = 2,5-dioxopentanoate + CO2 + H2O [RHEA:24608]

Pathway: D-glucarate degradation (carbohydrate acid metabolism) in Streptomyces genisteinicus.
